A KEGG organism pathway
Organism: Brevibacterium spongiae (Prokaryotes > Bacteria > Actinomycetota > Brevibacterium)
Genes are placed on KEGG's reference pathway by orthology. The organism may not use every step.

[Reactions]
* Penicillin => 6-Aminopenicillanate. Penicillin + H2O <=> Carboxylate + 6-Aminopenicillanate (R02170, EC 3.5.1.11). Catalysed by penicillin G amidase: L1F31_10615.
* Penicillin => Penicilloic acid. Penicillin + H2O <=> Penicilloic acid (R06363, EC 3.5.2.6). Catalysed by beta-lactamase class A: L1F31_15635.

[Other genes on the map]
* L1F31_16280: C45 family peptidase [K19200]

[Compounds on the reference map, across all species]
L-Cysteine; L-Valine; Penicillin; Cephalosporin C; L-2-Aminoadipate; 6-Aminopenicillanate; Deacetylcephalosporin C; (7R)-7-(5-Carboxy-5-oxopentanoyl)aminocephalosporinate; delta-(L-2-Aminoadipyl)-L-cysteinyl-D-valine; Isopenicillin N; Penicillin N; Deacetoxycephalosporin C; Cephamycin C; Penicilloic acid; O-Carbamoyl-deacetylcephalosporin C; 7a-Hydroxy-O-carbamoyl-deacetylcephalosporin C; 7-Aminocephalosporanic acid; (7R)-7-(4-Carboxybutanamido)cephalosporanate

The pathway described above: Penicillin and cephalosporin biosynthesis - Brevibacterium spongiae
KEGG pathway bspo00311
Class: Metabolism > Biosynthesis of other secondary metabolites

Penicillins (Penams) and cephalosporins (cephems) are beta-lactam antibiotics containing 6-aminopenicillanate (6-APA) and 7-aminocephalosporanate (7-ACA) nuclei, respectively. 6-APA and 7-ACA are key intermediates for a variety of semisynthetic penicillin and cephalosporin derivatives. Penicillins are produced only by fungi, while cephalosporins (including cephamycins) are produced by fungi and bacteria. Both antibiotics are synthesized from L-2-aminoadipate, L-cysteine and L-valine through a common pathway. It starts with the condensation of these three amino acids by the non-ribosomal peptide synthetase to form the tripeptide delta-(L-2-aminoadipyl)-L-cysteinyl-D-valine (ACV). The linear ACV tripeptide is then converted to bicyclic isopenicillin N by isopenicillin N synthase, in which the beta-lactam ring is formed. Isopenicillin N is the branch point of penicillin and cephalosporin pathways.

[Related pathways]
* Lysine degradation
